Bile acid biosynthesis in Chloropsis cyanopogon

Class: Lipid metabolism. Proteins placed by automatic annotation (unreviewed entries).

Other members. Genes: Cyp7a1 (CHLCYA_R04921, A0A852BIY7)
